Organism: Cenchrus purpureus
Source: MapMan bin assignment (PLAZA 5.0)

Genes assigned to this bin (1):
- GWHGAORA056642

MapMan bin: Phytohormone action > gibberellin > transport > multi-functional transporter (NPF3.1)
Identifier: 11.6.4.1
Parent bin: Phytohormone action > gibberellin > transport
